One subsystem of EMBL GEMs Wenxinia marina DSM 24838, a genome-scale metabolic model of Wenxinia marina DSM 24838: 21 reactions and 26 genes.
The model file names no subsystems; reactions are grouped by the subsystem or pathway that their identifiers have in BiGG, VMH, KEGG or MetaCyc, so a group may be only a fragment of its pathway.

reaction | equation | compartment | EC | gene rule | PMID
3-deoxy-D-arabino-heptulosonate 7-phosphate synthetase | D-Erythrose 4-phosphate + H2O + Phosphoenolpyruvate → 2-Dehydro-3-deoxy-D-arabino-heptonate 7-phosphate + Phosphate | cytosol | 2.5.1.54 | WP_018302114.1 | -
3-dehydroquinate synthase | 2-Dehydro-3-deoxy-D-arabino-heptonate 7-phosphate → 3-Dehydroquinate + Phosphate | cytosol | 4.2.3.4 | WP_018302040.1 | -
3-dehydroquinate dehydratase, irreversible | 3-Dehydroquinate → 3-Dehydroshikimate + H2O | cytosol | 4.2.1.10 | WP_018301721.1 | -
Shikimate dehydrogenase | 3-Dehydroshikimate + H+ + NADPH ⇌ NADP+ + Shikimate | cytosol | 1.1.1.282 | WP_018301722.1 or WP_018304559.1 | -
Shikimate kinase | ATP + Shikimate → ADP + H+ + Shikimate 5-phosphate | cytosol | 2.7.1.71 | WP_018302039.1 | -
3-phosphoshikimate 1-carboxyvinyltransferase | Phosphoenolpyruvate + Shikimate 5-phosphate ⇌ 5-O-(1-Carboxyvinyl)-3-phosphoshikimate + Phosphate | cytosol | 2.5.1.19 | WP_018302820.1 | -
Chorismate synthase | 5-O-(1-Carboxyvinyl)-3-phosphoshikimate → Chorismate + Phosphate | cytosol | 4.2.3.5 | WP_018304091.1 | -
Anthranilate synthase | Chorismate + L-Glutamine → Anthranilate + L-Glutamate + H+ + Pyruvate | cytosol | 4.1.3.27 | WP_018301553.1 and WP_018301556.1 | -
Anthranilate phosphoribosyltransferase | Anthranilate + 5-Phospho-alpha-D-ribose 1-diphosphate → Diphosphate + N-(5-Phospho-D-ribosyl)anthranilate | cytosol | 2.4.2.18 | WP_018301557.1 | -
Phosphoribosylanthranilate isomerase (irreversible) | N-(5-Phospho-D-ribosyl)anthranilate → 1-(2-Carboxyphenylamino)-1-deoxy-D-ribulose 5-phosphate | cytosol | 5.3.1.24 | WP_018301733.1 | -
Indole-3-glycerol-phosphate synthase | 1-(2-Carboxyphenylamino)-1-deoxy-D-ribulose 5-phosphate + H+ → C'-(3-Indolyl)-glycerol 3-phosphate + CO2 + H2O | cytosol | 4.1.1.48 | WP_018301559.1 | -
Tryptophan synthase (indoleglycerol phosphate) | C'-(3-Indolyl)-glycerol 3-phosphate + L-Serine → Glyceraldehyde 3-phosphate + H2O + L-Tryptophan | cytosol | 4.2.1.20 | WP_018301980.1 and WP_018302268.1 | -
Tryptophan synthase (indoleglycerol phosphate) | C'-(3-Indolyl)-glycerol 3-phosphate → Glyceraldehyde 3-phosphate + Indole | cytosol | 4.2.1.20 | WP_018301980.1 | -
Tryptophan synthase (indole) | Indole + L-Serine → H2O + L-Tryptophan | cytosol | 4.2.1.20 | WP_018302268.1 | -
Phenylalanine transaminase | 2-Oxoglutarate + L-Phenylalanine ⇌ L-Glutamate + Phenylpyruvate | cytosol | 2.6.1.9 | WP_018301551.1 or WP_018301703.1 or WP_018302263.1 or WP_018303454.1 or WP_018304337.1 or WP_018304458.1 or WP_018304674.1 | -
Tyrosine transaminase | 2-Oxoglutarate + L-Tyrosine ⇌ 3-(4-Hydroxyphenyl)pyruvate + L-Glutamate | cytosol | 2.6.1.1, 2.6.1.5, 2.6.1.57 | WP_018301551.1 or WP_018301703.1 or WP_018302263.1 or WP_018303454.1 or WP_018304337.1 or WP_018304674.1 | -
Indolepyruvate ferredoxin oxidoreductase (hydroxyphenylpyvurate) | 3-(4-Hydroxyphenyl)pyruvate + CoA + Ferredoxin (oxidized form 4:2) ⇌ CO2 + H+ + 4 Hydroxyphenylacetyl CoA C29H42N7O18P3S + Ferredoxin (reduced form 4:2) | cytosol | - | - | -
Chorismate mutase | Chorismate → Prephenate | cytosol | 5.4.99.5 | WP_018301651.1 or WP_018302220.1 | -
Prephenate dehydrogenase | NAD+ + Prephenate → 3-(4-Hydroxyphenyl)pyruvate + CO2 + NADH | cytosol | 1.3.1.12 | WP_018302220.1 or WP_018302262.1 or WP_018302820.1 or WP_047772232.1 | -
Prephenate dehydratase | H+ + Prephenate → CO2 + H2O + Phenylpyruvate | cytosol | 4.2.1.91 | WP_018301651.1 | -
Indole 3 pyruvate decarboxylase | H+ + Indolepyruvate ⇌ CO2 + Indole 3 acetaldehyde | cytosol | 4.1.1.74 | - | -

Subsystem: Tyrosine, Tryptophan, and Phenylalanine Metabolism